Ubiquinone and other terpenoid-quinone biosynthesis - Wolbachia pipientis
KEGG pathway wpp00130
Organism: Wolbachia pipientis (Prokaryotes > Bacteria > Alphaproteobacteria > Wolbachia)
Genes are placed on KEGG's reference pathway by orthology. The organism may not use every step.
Class: Metabolism > Metabolism of cofactors and vitamins

[Ubiquinone biosynthesis, prokaryotes, chorismate (+ polyprenyl-PP) => ubiquinol (module M00117, partly present)]
1. Chorismate <=> 4-Hydroxybenzoate. Reaction R01302. No gene is listed for this step.
2. 4-Hydroxybenzoate + all-trans-Polyprenyl diphosphate => 4-Hydroxy-3-polyprenylbenzoate. all-trans-Polyprenyl diphosphate + 4-Hydroxybenzoate <=> 4-Hydroxy-3-polyprenylbenzoate + Diphosphate (R05000, EC 2.5.1.39). Catalysed by 4-hydroxybenzoate polyprenyltransferase: DEJ70_02925.
3. 4-Hydroxy-3-polyprenylbenzoate => 2-Polyprenylphenol. 2-Polyprenylphenol + CO2 <=> 4-Hydroxy-3-polyprenylbenzoate (R04985, EC 4.1.1.98). Catalysed by 4-hydroxy-3-polyprenylbenzoate decarboxylase: DEJ70_06030; flavin prenyltransferase: DEJ70_00745.
4. 2-Polyprenylphenol => 2-Polyprenyl-6-hydroxyphenol. Reaction R08768. No gene is listed for this step.
5. 2-Polyprenyl-6-hydroxyphenol => 2-Polyprenyl-6-methoxyphenol. 2-Polyprenyl-6-hydroxyphenol + S-Adenosyl-L-methionine <=> 2-Polyprenyl-6-methoxyphenol + S-Adenosyl-L-homocysteine (R08769, EC 2.1.1.222). Catalysed by 2-polyprenyl-6-hydroxyphenyl methylase / 3-demethylubiquinone-9 3-methyltransferase: DEJ70_03510.
6. 2-Polyprenyl-6-methoxyphenol => 2-Methoxy-6-all-trans-polyprenyl-1,4-benzoquinol. 2-Polyprenyl-6-methoxyphenol + Oxygen <=> 2-Methoxy-6-all-trans-polyprenyl-1,4-benzoquinol + H2O (R12658, EC 1.14.13.-). Catalysed by 2-octaprenyl-6-methoxyphenol hydroxylase: ubiH (DEJ70_03590).
7. 2-Methoxy-6-all-trans-polyprenyl-1,4-benzoquinol => 5-Methoxy-2-methyl-3-(all-trans-polyprenyl)benzene-1,4-diol. S-Adenosyl-L-methionine + 2-Methoxy-6-all-trans-polyprenyl-1,4-benzoquinol <=> S-Adenosyl-L-homocysteine + 5-Methoxy-2-methyl-3-(all-trans-polyprenyl)benzene-1,4-diol (R09737, EC 2.1.1.201). Catalysed by demethylmenaquinone methyltransferase / 2-methoxy-6-polyprenyl-1,4-benzoquinol methylase: DEJ70_04740.
8. 5-Methoxy-2-methyl-3-(all-trans-polyprenyl)benzene-1,4-diol => 3-Demethylubiquinol. 5-Methoxy-2-methyl-3-(all-trans-polyprenyl)benzene-1,4-diol + Reduced acceptor + Oxygen <=> 3-Demethylubiquinol + Acceptor + H2O (R12067, EC 1.14.99.60). Catalysed by 3-demethoxyubiquinol 3-hydroxylase: DEJ70_02280.
9. 3-Demethylubiquinol => Ubiquinol. S-Adenosyl-L-methionine + 3-Demethylubiquinol <=> S-Adenosyl-L-homocysteine + Ubiquinol (R12657, EC 2.1.1.64). Catalysed by 2-polyprenyl-6-hydroxyphenyl methylase / 3-demethylubiquinone-9 3-methyltransferase: DEJ70_03510.

[Further reactions]
- Demethylmenaquinol => Menaquinol. Demethylmenaquinol + S-Adenosyl-L-methionine <=> Menaquinol + S-Adenosyl-L-homocysteine (R09736, EC 2.1.1.163). Catalysed by demethylmenaquinone methyltransferase / 2-methoxy-6-polyprenyl-1,4-benzoquinol methylase: DEJ70_04740.
- Links 2-Polyprenyl-3-methyl-6-methoxy-1,4-benzoquinone and 2-Polyprenyl-3-methyl-5-hydroxy-6-methoxy-1,4-benzoquinone. 2-Polyprenyl-3-methyl-6-methoxy-1,4-benzoquinone + Reduced acceptor + Oxygen <=> 2-Polyprenyl-3-methyl-5-hydroxy-6-methoxy-1,4-benzoquinone + Acceptor + H2O (R08775, EC 1.14.13.-). Catalysed by 3-demethoxyubiquinol 3-hydroxylase: DEJ70_02280.
- 2-Polyprenyl-6-methoxyphenol + Oxygen <=> 2-Polyprenyl-6-methoxy-1,4-benzoquinone + H2O (R08773, EC 1.14.13.-). Catalysed by 2-octaprenyl-6-methoxyphenol hydroxylase: ubiH.
- 2-Polyprenyl-6-methoxy-1,4-benzoquinone + S-Adenosyl-L-methionine <=> 2-Polyprenyl-3-methyl-6-methoxy-1,4-benzoquinone + S-Adenosyl-L-homocysteine (R08774). Catalysed by demethylmenaquinone methyltransferase / 2-methoxy-6-polyprenyl-1,4-benzoquinol methylase: DEJ70_04740.
